Regulon: ORUFI07G15620 targets
Species: Oryza rufipogon
Database: PlantRegMap
Method: promoter scan with the factor's binding motif, no further support

Genes with the motif in their promoter (877):
EPlORUG00000000102, EPlORUG00000000113, EPlORUG00000000116, EPlORUG00000000256, EPlORUG00000000482, EPlORUG00000000535, EPlORUG00000000547, EPlORUG00000000566, EPlORUG00000000594, EPlORUG00000000607, EPlORUG00000000626, EPlORUG00000000652, EPlORUG00000000804, EPlORUG00000000867, EPlORUG00000000976, EPlORUG00000001046, EPlORUG00000001142, EPlORUG00000001416, EPlORUG00000001509, EPlORUG00000001521, EPlORUG00000001529, EPlORUG00000001561, EPlORUG00000001766, EPlORUG00000001876, EPlORUG00000001905,
EPlORUG00000002379, EPlORUG00000002603, EPlORUG00000002604, EPlORUG00000002628, EPlORUG00000002667, EPlORUG00000002716, EPlORUG00000002754, EPlORUG00000002804, EPlORUG00000002866, EPlORUG00000002886, EPlORUG00000002961, EPlORUG00000003043, EPlORUG00000003050, EPlORUG00000003086, EPlORUG00000003162, EPlORUG00000003204, ORUFI01G00180, ORUFI01G00350, ORUFI01G00360, ORUFI01G00500, ORUFI01G00530, ORUFI01G00570, ORUFI01G02050, ORUFI01G02720, ORUFI01G03750,
ORUFI01G04510, ORUFI01G05050, ORUFI01G05070, ORUFI01G05140, ORUFI01G05390, ORUFI01G05570, ORUFI01G06230, ORUFI01G06280, ORUFI01G06290, ORUFI01G06350, ORUFI01G06560, ORUFI01G06760, ORUFI01G08640, ORUFI01G08860, ORUFI01G09060, ORUFI01G09530, ORUFI01G10130, ORUFI01G10370, ORUFI01G11590, ORUFI01G11640, ORUFI01G11760, ORUFI01G11910, ORUFI01G12070, ORUFI01G12940, ORUFI01G13490,
ORUFI01G13750, ORUFI01G14830, ORUFI01G15200, ORUFI01G16010, ORUFI01G16420, ORUFI01G16710, ORUFI01G17500, ORUFI01G18100, ORUFI01G18450, ORUFI01G18460, ORUFI01G18660, ORUFI01G18870, ORUFI01G19300, ORUFI01G19410, ORUFI01G19570, ORUFI01G19690, ORUFI01G20980, ORUFI01G21060, ORUFI01G21230, ORUFI01G21240, ORUFI01G21770, ORUFI01G22500, ORUFI01G22770, ORUFI01G22780, ORUFI01G23150,
ORUFI01G24050, ORUFI01G24190, ORUFI01G24400, ORUFI01G24480, ORUFI01G25750, ORUFI01G26130, ORUFI01G26170, ORUFI01G26180, ORUFI01G27420, ORUFI01G27590, ORUFI01G27740, ORUFI01G27900, ORUFI01G28520, ORUFI01G30170, ORUFI01G30200, ORUFI01G30960, ORUFI01G33000, ORUFI01G33070, ORUFI01G33980, ORUFI01G34020, ORUFI01G34040, ORUFI01G34540, ORUFI01G35180, ORUFI01G35210, ORUFI01G35570,
ORUFI01G35690, ORUFI01G36240, ORUFI01G36460, ORUFI01G36810, ORUFI01G36870, ORUFI01G37470, ORUFI01G37480, ORUFI01G37530, ORUFI01G37740, ORUFI01G37960, ORUFI01G38100, ORUFI01G38700, ORUFI01G39310, ORUFI01G39430, ORUFI01G39720, ORUFI01G40100, ORUFI01G40120, ORUFI01G40220, ORUFI01G42140, ORUFI01G42160, ORUFI01G42220, ORUFI01G42600, ORUFI01G43430, ORUFI01G44240, ORUFI01G44940,
ORUFI01G44970, ORUFI01G45820, ORUFI01G46170, ORUFI01G46190, ORUFI01G46450, ORUFI01G47530, ORUFI01G47780, ORUFI01G47830, ORUFI01G48120, ORUFI01G48750, ORUFI02G01780, ORUFI02G01990, ORUFI02G02250, ORUFI02G03000, ORUFI02G05430, ORUFI02G05570, ORUFI02G05650, ORUFI02G05720, ORUFI02G05970, ORUFI02G06030, ORUFI02G07120, ORUFI02G07860, ORUFI02G08170, ORUFI02G09110, ORUFI02G09120,
ORUFI02G09800, ORUFI02G10920, ORUFI02G10980, ORUFI02G11880, ORUFI02G11890, ORUFI02G11950, ORUFI02G13590, ORUFI02G13790, ORUFI02G14100, ORUFI02G14150, ORUFI02G16560, ORUFI02G17110, ORUFI02G17290, ORUFI02G17460, ORUFI02G17860, ORUFI02G17960, ORUFI02G18270, ORUFI02G18280, ORUFI02G18440, ORUFI02G18730, ORUFI02G19040, ORUFI02G19460, ORUFI02G19860, ORUFI02G20600, ORUFI02G21560,
ORUFI02G21690, ORUFI02G22090, ORUFI02G22300, ORUFI02G22690, ORUFI02G23180, ORUFI02G24670, ORUFI02G25250, ORUFI02G25660, ORUFI02G25880, ORUFI02G25890, ORUFI02G26040, ORUFI02G26110, ORUFI02G26130, ORUFI02G26530, ORUFI02G27640, ORUFI02G28830, ORUFI02G29580, ORUFI02G30340, ORUFI02G30480, ORUFI02G32130, ORUFI02G32210, ORUFI02G32550, ORUFI02G33800, ORUFI02G33980, ORUFI02G34170,
ORUFI02G34200, ORUFI02G34810, ORUFI02G36590, ORUFI02G36880, ORUFI02G37700, ORUFI02G37850, ORUFI02G38070, ORUFI02G38300, ORUFI02G38780, ORUFI02G38790, ORUFI02G38990, ORUFI02G39220, ORUFI02G39810, ORUFI02G40080, ORUFI02G40090, ORUFI03G00260, ORUFI03G00630, ORUFI03G00640, ORUFI03G01030, ORUFI03G01970, ORUFI03G02000, ORUFI03G02470, ORUFI03G03060, ORUFI03G04450, ORUFI03G04500,
ORUFI03G04510, ORUFI03G04520, ORUFI03G05070, ORUFI03G05380, ORUFI03G05390, ORUFI03G05820, ORUFI03G06440, ORUFI03G06450, ORUFI03G06960, ORUFI03G08210, ORUFI03G08600, ORUFI03G08690, ORUFI03G09540, ORUFI03G09770, ORUFI03G10080, ORUFI03G10420, ORUFI03G10690, ORUFI03G11280, ORUFI03G12060, ORUFI03G12070, ORUFI03G12590, ORUFI03G12650, ORUFI03G13100, ORUFI03G13570, ORUFI03G13770,
ORUFI03G13960, ORUFI03G14960, ORUFI03G15620, ORUFI03G16040, ORUFI03G16210, ORUFI03G16290, ORUFI03G16610, ORUFI03G16620, ORUFI03G17100, ORUFI03G17310, ORUFI03G18040, ORUFI03G18060, ORUFI03G18530, ORUFI03G18550, ORUFI03G20680, ORUFI03G20690, ORUFI03G21030, ORUFI03G21310, ORUFI03G21380, ORUFI03G21550, ORUFI03G22040, ORUFI03G22920, ORUFI03G23330, ORUFI03G23970, ORUFI03G24140,
ORUFI03G24590, ORUFI03G24870, ORUFI03G25610, ORUFI03G25960, ORUFI03G26300, ORUFI03G26410, ORUFI03G26460, ORUFI03G26750, ORUFI03G29390, ORUFI03G29750, ORUFI03G29900, ORUFI03G30140, ORUFI03G30740, ORUFI03G31280, ORUFI03G31790, ORUFI03G31980, ORUFI03G33320, ORUFI03G33900, ORUFI03G33910, ORUFI03G34380, ORUFI03G35300, ORUFI03G37230, ORUFI03G37990, ORUFI03G38280, ORUFI03G38840,
ORUFI03G39090, ORUFI03G39650, ORUFI03G40170, ORUFI03G40530, ORUFI03G40660, ORUFI03G41130, ORUFI03G41210, ORUFI03G41720, ORUFI03G41830, ORUFI03G41990, ORUFI03G42000, ORUFI03G42720, ORUFI03G43280, ORUFI03G43660, ORUFI03G43670, ORUFI04G00020, ORUFI04G00560, ORUFI04G01920, ORUFI04G01940, ORUFI04G02290, ORUFI04G02780, ORUFI04G03000, ORUFI04G03540, ORUFI04G03830, ORUFI04G03870,
ORUFI04G05540, ORUFI04G05820, ORUFI04G05950, ORUFI04G06390, ORUFI04G06750, ORUFI04G08150, ORUFI04G08680, ORUFI04G09350, ORUFI04G10170, ORUFI04G12830, ORUFI04G14120, ORUFI04G14150, ORUFI04G15610, ORUFI04G15880, ORUFI04G16740, ORUFI04G16940, ORUFI04G17180, ORUFI04G18430, ORUFI04G18720, ORUFI04G19120, ORUFI04G19600, ORUFI04G19810, ORUFI04G21310, ORUFI04G21540, ORUFI04G22280,
ORUFI04G23710, ORUFI04G23760, ORUFI04G24200, ORUFI04G25080, ORUFI04G25410, ORUFI04G25670, ORUFI04G27220, ORUFI04G28320, ORUFI04G28530, ORUFI04G28910, ORUFI04G29800, ORUFI04G30110, ORUFI04G30310, ORUFI04G30320, ORUFI04G30440, ORUFI04G30470, ORUFI04G30670, ORUFI04G32090, ORUFI05G00280, ORUFI05G00570, ORUFI05G00620, ORUFI05G01160, ORUFI05G01420, ORUFI05G01560, ORUFI05G02530,
ORUFI05G03240, ORUFI05G03280, ORUFI05G03620, ORUFI05G03650, ORUFI05G03800, ORUFI05G04040, ORUFI05G04280, ORUFI05G04400, ORUFI05G05530, ORUFI05G06050, ORUFI05G06100, ORUFI05G06310, ORUFI05G07200, ORUFI05G08390, ORUFI05G10240, ORUFI05G11660, ORUFI05G11810, ORUFI05G11820, ORUFI05G11920, ORUFI05G12470, ORUFI05G12640, ORUFI05G12700, ORUFI05G13150, ORUFI05G13850, ORUFI05G14090,
ORUFI05G14280, ORUFI05G14740, ORUFI05G14980, ORUFI05G15270, ORUFI05G15640, ORUFI05G16010, ORUFI05G16040, ORUFI05G16340, ORUFI05G16770, ORUFI05G17150, ORUFI05G18330, ORUFI05G18400, ORUFI05G18490, ORUFI05G18530, ORUFI05G19000, ORUFI05G19870, ORUFI05G20220, ORUFI05G21090, ORUFI05G21150, ORUFI05G21220, ORUFI05G22590, ORUFI05G23050, ORUFI05G23180, ORUFI05G23730, ORUFI05G23930,
ORUFI05G24030, ORUFI05G24120, ORUFI05G25420, ORUFI05G27670, ORUFI05G28150, ORUFI05G28760, ORUFI05G29150, ORUFI05G29320, ORUFI05G29390, ORUFI05G29880, ORUFI06G00080, ORUFI06G00180, ORUFI06G01060, ORUFI06G01160, ORUFI06G01400, ORUFI06G01480, ORUFI06G01780, ORUFI06G02020, ORUFI06G02120, ORUFI06G02810, ORUFI06G04280, ORUFI06G04630, ORUFI06G05690, ORUFI06G05850, ORUFI06G06160,
ORUFI06G07470, ORUFI06G08560, ORUFI06G08900, ORUFI06G09240, ORUFI06G09660, ORUFI06G09680, ORUFI06G09860, ORUFI06G09900, ORUFI06G10370, ORUFI06G10580, ORUFI06G10960, ORUFI06G11350, ORUFI06G11410, ORUFI06G11550, ORUFI06G11870, ORUFI06G12870, ORUFI06G13660, ORUFI06G13900, ORUFI06G14010, ORUFI06G15070, ORUFI06G16610, ORUFI06G16730, ORUFI06G17200, ORUFI06G17320, ORUFI06G18180,
ORUFI06G19350, ORUFI06G19650, ORUFI06G20120, ORUFI06G20170, ORUFI06G20870, ORUFI06G20970, ORUFI06G21010, ORUFI06G21430, ORUFI06G21590, ORUFI06G21680, ORUFI06G21700, ORUFI06G21730, ORUFI06G21960, ORUFI06G22080, ORUFI06G22150, ORUFI06G22300, ORUFI06G22690, ORUFI06G23140, ORUFI06G23500, ORUFI06G24320, ORUFI06G24820, ORUFI06G25800, ORUFI06G26270, ORUFI06G27270, ORUFI06G27480,
ORUFI06G28100, ORUFI06G28110, ORUFI06G28970, ORUFI06G29110, ORUFI06G29120, ORUFI06G29220, ORUFI06G29260, ORUFI06G29410, ORUFI06G29830, ORUFI07G00250, ORUFI07G00960, ORUFI07G01080, ORUFI07G01660, ORUFI07G02460, ORUFI07G02510, ORUFI07G03040, ORUFI07G03480, ORUFI07G03490, ORUFI07G03830, ORUFI07G04100, ORUFI07G04250, ORUFI07G04300, ORUFI07G05330, ORUFI07G05660, ORUFI07G05800,
ORUFI07G05880, ORUFI07G06000, ORUFI07G06060, ORUFI07G06730, ORUFI07G07100, ORUFI07G07610, ORUFI07G08870, ORUFI07G09020, ORUFI07G09170, ORUFI07G09510, ORUFI07G10480, ORUFI07G10560, ORUFI07G10840, ORUFI07G10900, ORUFI07G11610, ORUFI07G12120, ORUFI07G13170, ORUFI07G13960, ORUFI07G15240, ORUFI07G15450, ORUFI07G15850, ORUFI07G16100, ORUFI07G16160, ORUFI07G16350, ORUFI07G16700,
ORUFI07G16710, ORUFI07G18740, ORUFI07G18880, ORUFI07G19240, ORUFI07G19300, ORUFI07G20000, ORUFI07G20100, ORUFI07G21020, ORUFI07G21610, ORUFI07G21960, ORUFI07G22550, ORUFI07G22610, ORUFI07G23130, ORUFI07G23210, ORUFI07G23340, ORUFI07G23490, ORUFI07G23710, ORUFI07G23800, ORUFI07G23830, ORUFI07G24330, ORUFI07G24460, ORUFI07G24950, ORUFI07G24990, ORUFI07G25770, ORUFI07G26220,
ORUFI07G26230, ORUFI07G26280, ORUFI07G26290, ORUFI07G26600, ORUFI07G26630, ORUFI07G27230, ORUFI07G27250, ORUFI07G27970, ORUFI08G01050, ORUFI08G01180, ORUFI08G01460, ORUFI08G01790, ORUFI08G02090, ORUFI08G02660, ORUFI08G02770, ORUFI08G03260, ORUFI08G03370, ORUFI08G03830, ORUFI08G05150, ORUFI08G05330, ORUFI08G05360, ORUFI08G05390, ORUFI08G05490, ORUFI08G05710, ORUFI08G05870,
ORUFI08G06260, ORUFI08G06530, ORUFI08G06830, ORUFI08G07310, ORUFI08G07380, ORUFI08G07600, ORUFI08G07750, ORUFI08G08480, ORUFI08G08810, ORUFI08G09430, ORUFI08G10590, ORUFI08G10720, ORUFI08G10990, ORUFI08G11250, ORUFI08G11730, ORUFI08G11740, ORUFI08G12180, ORUFI08G12190, ORUFI08G12200, ORUFI08G12210, ORUFI08G12330, ORUFI08G12910, ORUFI08G13040, ORUFI08G13110, ORUFI08G14120,
ORUFI08G14500, ORUFI08G14750, ORUFI08G14850, ORUFI08G14890, ORUFI08G15530, ORUFI08G15780, ORUFI08G16150, ORUFI08G16640, ORUFI08G16750, ORUFI08G16830, ORUFI08G17410, ORUFI08G17680, ORUFI08G17730, ORUFI08G17840, ORUFI08G17990, ORUFI08G18060, ORUFI08G18070, ORUFI08G18420, ORUFI08G18430, ORUFI08G18470, ORUFI08G18480, ORUFI08G18730, ORUFI08G19270, ORUFI08G19490, ORUFI08G20200,
ORUFI08G20560, ORUFI08G20620, ORUFI08G20740, ORUFI08G20990, ORUFI08G21940, ORUFI08G22000, ORUFI08G22600, ORUFI08G23100, ORUFI08G23130, ORUFI08G23290, ORUFI08G23330, ORUFI08G23420, ORUFI08G23510, ORUFI08G24380, ORUFI08G25160, ORUFI08G25300, ORUFI08G25630, ORUFI08G26220, ORUFI09G00090, ORUFI09G00790, ORUFI09G00930, ORUFI09G01580, ORUFI09G02760, ORUFI09G02940, ORUFI09G03440,
ORUFI09G03880, ORUFI09G05210, ORUFI09G06280, ORUFI09G06460, ORUFI09G06700, ORUFI09G07320, ORUFI09G07330, ORUFI09G10000, ORUFI09G10820, ORUFI09G11430, ORUFI09G12520, ORUFI09G13700, ORUFI09G14220, ORUFI09G14370, ORUFI09G14420, ORUFI09G14690, ORUFI09G14950, ORUFI09G16230, ORUFI09G16640, ORUFI09G17150, ORUFI09G17400, ORUFI09G18300, ORUFI09G18590, ORUFI09G18980, ORUFI09G19430,
ORUFI09G19770, ORUFI09G19820, ORUFI09G20150, ORUFI09G20560, ORUFI09G20720, ORUFI09G21130, ORUFI09G22160, ORUFI10G00170, ORUFI10G00410, ORUFI10G00440, ORUFI10G01010, ORUFI10G01060, ORUFI10G01080, ORUFI10G01110, ORUFI10G01340, ORUFI10G01630, ORUFI10G02240, ORUFI10G02420, ORUFI10G02500, ORUFI10G02960, ORUFI10G03670, ORUFI10G04090, ORUFI10G05240, ORUFI10G05400, ORUFI10G05810,
ORUFI10G06130, ORUFI10G06920, ORUFI10G07350, ORUFI10G07430, ORUFI10G07510, ORUFI10G07520, ORUFI10G07660, ORUFI10G07900, ORUFI10G09060, ORUFI10G09930, ORUFI10G11020, ORUFI10G11220, ORUFI10G11800, ORUFI10G11840, ORUFI10G12050, ORUFI10G12650, ORUFI10G13450, ORUFI10G13500, ORUFI10G13840, ORUFI10G13900, ORUFI10G14360, ORUFI10G14750, ORUFI10G16530, ORUFI10G16550, ORUFI10G16750,
ORUFI10G16980, ORUFI10G17750, ORUFI10G17760, ORUFI10G18030, ORUFI10G18070, ORUFI10G18140, ORUFI10G18980, ORUFI10G19640, ORUFI10G19690, ORUFI10G19920, ORUFI10G19970, ORUFI10G20640, ORUFI11G03380, ORUFI11G03450, ORUFI11G03540, ORUFI11G03630, ORUFI11G04700, ORUFI11G04740, ORUFI11G04860, ORUFI11G05150, ORUFI11G05280, ORUFI11G05770, ORUFI11G05900, ORUFI11G07150, ORUFI11G08170,
ORUFI11G08190, ORUFI11G08200, ORUFI11G08380, ORUFI11G08560, ORUFI11G09130, ORUFI11G09360, ORUFI11G10430, ORUFI11G10570, ORUFI11G11060, ORUFI11G13300, ORUFI11G14810, ORUFI11G14980, ORUFI11G15250, ORUFI11G15640, ORUFI11G15680, ORUFI11G16220, ORUFI11G16400, ORUFI11G17230, ORUFI11G17790, ORUFI11G19280, ORUFI11G19300, ORUFI11G19420, ORUFI11G19700, ORUFI11G20210, ORUFI11G20450,
ORUFI11G20510, ORUFI11G21130, ORUFI11G21240, ORUFI11G21520, ORUFI11G21550, ORUFI11G21600, ORUFI11G22860, ORUFI11G23500, ORUFI11G24790, ORUFI12G02010, ORUFI12G02720, ORUFI12G03100, ORUFI12G03680, ORUFI12G04250, ORUFI12G04770, ORUFI12G04970, ORUFI12G05190, ORUFI12G05670, ORUFI12G06280, ORUFI12G06800, ORUFI12G07410, ORUFI12G07600, ORUFI12G07680, ORUFI12G07810, ORUFI12G08830,
ORUFI12G09350, ORUFI12G09950, ORUFI12G10870, ORUFI12G11010, ORUFI12G12190, ORUFI12G12200, ORUFI12G13270, ORUFI12G13400, ORUFI12G13820, ORUFI12G14830, ORUFI12G15890, ORUFI12G15970, ORUFI12G16770, ORUFI12G17370, ORUFI12G17740, ORUFI12G18380, ORUFI12G18640, ORUFI12G18760, ORUFI12G19210, ORUFI12G19390, ORUFI12G19730, ORUFI12G19920, ORUFI12G20040, ORUFI12G20790, ORUFI12G20830,
ORUFI12G21080, ORUFI12G21570
